RNA biosynthesis > transcriptional regulation > NF-Y transcription factor complex > component NF-YC
Cucumis sativus, MapMan bin assignment (MapMan store resource 536)

Identifier: 15.5.49.3
Parent bin: RNA biosynthesis > transcriptional regulation > NF-Y transcription factor complex

Genes assigned to this bin (4):
- csav3_1g000520
- csav3_1g039060
- csav3_4g006020
- csav3_7g006030
